Organism: Musa acuminata
Source: MapMan bin assignment (PLAZA 5.0)

Sensor (1):
Ma06_g03020

MRNA chaperone (6):
Ma01_g11830, Ma02_g13110, Ma03_g12400, Ma04_g22250, Ma04_g26620, Ma10_g10640

Protein kinase (7):
Ma08_g33620, Ma06_g31750, Ma08_g06940, Ma02_g03310, Ma01_g19160, Ma03_g24580, Ma07_g07970

ICE-CBF acclimation transcriptional cascade (7):
Ma06_g09680, Ma08_g11720, Ma10_g12250, Ma10_g18370, Ma11_g03080, Ma11_g09210, Ma11_g19990

MapMan bin: External stimuli response > temperature > cold response
Identifier: 26.4.3
Parent bin: External stimuli response > temperature
Child terms with annotated genes: External stimuli response > temperature > cold response > cold sensor (COLD1) (1); External stimuli response > temperature > cold response > cold-responsive mRNA chaperone (CSD) (6); External stimuli response > temperature > cold response > cold-responsive protein kinase (CRPK) (7); External stimuli response > temperature > cold response > ICE-CBF cold acclimation transcriptional cascade (7)
